Organism: Olea europaea
Source: MapMan bin assignment (PLAZA 5.0)

Genes assigned to this bin (1):
- Oeu058023.3

MapMan bin: DNA damage response > base excision repair (BER) > formamidopyrimidine-DNA glycosylase (FPG1)
Identifier: 14.5.1
Parent bin: DNA damage response > base excision repair (BER)
